Organism: Eucalyptus grandis
Source: MapMan bin assignment (PLAZA 5.0)

Genes assigned to this bin (1):
- LOC104433627 (aspartate-semialdehyde dehydrogenase)

MapMan bin: Amino acid metabolism > biosynthesis > aspartate family > aspartate-derived amino acids > aspartate-semialdehyde dehydrogenase
Identifier: 4.1.2.2.2
Parent bin: Amino acid metabolism > biosynthesis > aspartate family > aspartate-derived amino acids
